UMP biosynthesis via salvage pathway in Carnobacterium divergens DSM 20623

Class: Pyrimidine metabolism. Proteins placed by automatic annotation (unreviewed entries).

Sub-pathway: UMP from uracil
Step 1 of 1: uracil phosphoribosyltransferase (EC 2.4.2.9). Genes: upp (IV74_GL000297, A0A0R2I688)
  UMP + diphosphate = 5-phospho-alpha-D-ribose 1-diphosphate + uracil [RHEA:13017]

Sub-pathway: UMP from uridine
Step 1 of 1: uridine/cytidine kinase (EC 2.7.1.48). Genes: udk (IV74_GL002118, A0A0R2HSH3)
  cytidine + ATP = CMP + ADP + H(+) [RHEA:24674]
  uridine + ATP = UMP + ADP + H(+) [RHEA:16825]
